A KEGG organism pathway
Organism: Lynx rufus (bobcat) (Eukaryotes > Animals > Mammals > Carnivora)
Derived from the reference map by orthology, which does not show that the pathway is active here.

Interactions and regulation (reference wiring, genes placed by orthology)
  DLL4/DLL3/DLL1 activates NOTCH3.
  NOTCH3 activates the complex of NFKB1 + RELA.
  The complex of NFKB1 + RELA induces expression of IFNG.
  IFNG activates IFNGR1/IFNGR2.
  IFNGR1/IFNGR2 activates STAT1.
  IFNGR1/IFNGR2 binds JAK1/JAK2.
  STAT1 induces expression of TBX21, IFNG and IL12RB1/IL12RB2.
  IL12A/IL12B activates IL12RB1/IL12RB2.
  IL12RB1/IL12RB2 activates STAT4.
  IL12RB1/IL12RB2 binds JAK2 and TYK2.
  STAT4 induces expression of TBX21, IFNG and IL12RB1/IL12RB2.
  CD4 binds LCK.
  LCK activates 124503321 [ZAP70].
  124503321 [ZAP70] activates LAT.
  LAT activates PLCG1.
  PLCG1 activates D-myo-Inositol 1,4,5-trisphosphate and Diacylglycerol.
  Diacylglycerol activates PRKCQ.
  PRKCQ indirectly activates CHUK/IKBKB/IKBKG.
  CHUK/IKBKB/IKBKG phosphorylates NFKBIB/NFKBIA/NFKBIE.
  Calcium cation activates PPP3CB group (PPP3CB, PPP3CA, PPP3CC, PPP3R2, PPP3R1).
  PPP3CB group activates NFATC2/NFATC1/NFATC3 by dephosphorylation.
  NFATC2/NFATC1/NFATC3 induces expression of TBX21, IFNG, IL12RB1/IL12RB2, GATA3, IL2RA, IL4R, IL4, IL2, IL5 and IL13.
  124527968 [MHC2] group (124527968 [MHC2], 124527969 [MHC2], 124527970 [MHC2], 124528564 [MHC2], 124528600 [MHC2], 124528621 [MHC2], 124528730 [MHC2], 124528769 [MHC2], 124528840 [MHC2], 124529193 [MHC2], 124529194 [MHC2]) activates CD247.
  CD247 binds 124503321 [ZAP70].
  MAPK3/MAPK1 activates FOS by phosphorylation.
  FOS induces expression of TBX21, IFNG, IL12RB1/IL12RB2, GATA3, IL2RA, IL4R, IL4, IL2, IL5 and IL13.
  NFKB1/RELA dissociates from NFKBIB/NFKBIA/NFKBIE.
  NFKB1/RELA induces expression of TBX21, IFNG, IL12RB1/IL12RB2, GATA3, IL2RA, IL4R, IL4, IL2, IL5 and IL13.
  IL2 activates IL2RA/IL2RB/IL2RG.
  IL2RA/IL2RB/IL2RG activates STAT5B/124522097 [STAT5A].
  IL2RA/IL2RB/IL2RG binds JAK1/JAK3.
  STAT5B/124522097 [STAT5A] induces expression of GATA3, IL2RA, IL4R, IL4 and IL2.
  MAPK12 group (MAPK12, MAPK11, MAPK14, MAPK13) activates JUN by phosphorylation.
  JUN induces expression of TBX21, IFNG, IL12RB1/IL12RB2, GATA3, IL2RA, IL4R, IL4, IL2, IL5 and IL13.
  MAPK8/MAPK9/MAPK10 activates JUN by phosphorylation.
  IL4 activates IL4R.
  IL4R activates STAT6.
  IL4R binds JAK1/JAK3.
  STAT6 induces expression of GATA3, IL2RA, IL4R, IL4 and IL2.
  GATA3 induces expression of GATA3, IL2RA, IL4R, IL4, IL2, IL5, IL13 and MAF.
  GATA3 inhibits TBX21.
  GATA3 represses expression of IL12RB1/IL12RB2.
  TBX21 induces expression of IFNG and IL12RB1/IL12RB2.
  TBX21 represses expression of GATA3 and IL4.
  TBX21 binds RUNX3.
  JAG1/JAG2 activates NOTCH1/NOTCH2.
  MAF induces expression of IL2RA, IL4R and IL4.

Genes
  PLCG1 (124503060): phosphatidylinositol phospholipase C, gamma-1 [K01116; EC 3.1.4.11]
  NFKB1 (124520800): nuclear factor NF-kappa-B p105 subunit [K02580]
  NFKBIB (124511146): NF-kappa-B inhibitor beta [K02581]
  NOTCH1 (124522322): LOW QUALITY PROTEIN: neurogenic locus notch homolog protein 1-like [K02599]
  PPP3CB (124506908): serine/threonine-protein phosphatase 2B catalytic subunit [K04348; EC 3.1.3.16]
  PPP3CA (124519949): serine/threonine-protein phosphatase 2B catalytic subunit [K04348; EC 3.1.3.16]
  PPP3CC (124521006): serine/threonine-protein phosphatase 2B catalytic subunit [K04348; EC 3.1.3.16]
  MAPK3 (124517731): mitogen-activated protein kinase 3 isoform X1 [K04371; EC 2.7.11.24]
  MAPK1 (124519861): mitogen-activated protein kinase 1 [K04371; EC 2.7.11.24]
  FOS (124512631): proto-oncogene protein c-fos [K04379]
  MAPK8 (124506951): mitogen-activated protein kinase 8 isoform X1 [K04440; EC 2.7.11.24]
  MAPK9 (124514653): mitogen-activated protein kinase 9 isoform X1 [K04440; EC 2.7.11.24]
  MAPK10 (124520648): mitogen-activated protein kinase 10 isoform X1 [K04440; EC 2.7.11.24]
  MAPK12 (124501588): mitogen-activated protein kinase 12 [K04441; EC 2.7.11.24]
  MAPK11 (124502315): mitogen-activated protein kinase 11 isoform X1 [K04441; EC 2.7.11.24]
  MAPK14 (124528014): mitogen-activated protein kinase 14 isoform X1 [K04441; EC 2.7.11.24]
  MAPK13 (124528088): mitogen-activated protein kinase 13 isoform X1 [K04441; EC 2.7.11.24]
  NFATC1 (124516980): nuclear factor of activated T-cells, cytoplasmic 1 [K04446]
  JAK2 (124527989): tyrosine-protein kinase JAK2 isoform X1 [K04447; EC 2.7.10.2]
  JUN (124516273): transcription factor AP-1 [K04448]
  CHUK (124507057): inhibitor of nuclear factor kappa-B kinase subunit alpha isoform X1 [K04467; EC 2.7.11.10]
  IFNG (124502020): interferon gamma [K04687]
  NFKBIA (124508912): NF-kappa-B inhibitor alpha [K04734]
  RELA (124504954): transcription factor p65 [K04735]
  IL12RB1 (124523112): interleukin 12 receptor beta-1 [K05063]
  IL12RB2 (124514131): interleukin 12 receptor beta-2 [K05064]
  IL2RA (124501580): interleukin 2 receptor alpha [K05068]
  IL2RB (124501540): interleukin 2 receptor beta [K05069]
  IL2RG (124521570): interleukin 2 receptor gamma [K05070]
  IL4R (124517909): interleukin 4 receptor [K05071]
  IFNGR1 (124527922): interferon gamma receptor 1 [K05132]
  IFNGR2 (124526582): interferon gamma receptor 2 [K05133]
  IL12A (124526682): interleukin 12A [K05406]
  IL12B (124520689): interleukin 12B [K05425]
  IL5 (124523720): interleukin 5 [K05428]
  IL2 (124520662): interleukin 2 [K05429]
  IL4 (124523858): interleukin 4 [K05430]
  IL13 (124523786): interleukin 13 [K05435]
  LCK (124515043): tyrosine-protein kinase Lck [K05856; EC 2.7.10.2]
  NFKBIE (124528719): NF-kappa-B inhibitor epsilon [K05872]
  DLL4 (124508251): delta-like protein 4 [K06051]
  DLL3 (124511742): LOW QUALITY PROTEIN: delta-like protein 3 [K06051]
  DLL1 (124527837): delta-like protein 1 [K06051]
  JAG1 (124503879): protein jagged-1 [K06052]
  PPP3R2 (124502506): serine/threonine-protein phosphatase 2B regulatory subunit [K06268]
  PPP3R1 (124504103): serine/threonine-protein phosphatase 2B regulatory subunit [K06268]
  124504775: T-cell surface glycoprotein CD3 delta chain [K06450]
  124504771: T-cell surface glycoprotein CD3 epsilon chain [K06451]
  124504774: T-cell surface glycoprotein CD3 gamma chain [K06452]
  CD247 (124510255): CD3Z antigen, zeta polypeptide [K06453]
  CD4 (124501369): T-cell surface glycoprotein CD4 [K06454]
  124527968: MHC class II antigen [K06752]
  124527969: MHC class II antigen [K06752]
  124527970: MHC class II antigen [K06752]
  124528564: MHC class II antigen [K06752]
  124528600: MHC class II antigen [K06752]
  124528621: MHC class II antigen [K06752]
  124528730: MHC class II antigen [K06752]
  124528769: MHC class II antigen [K06752]
  124528840: MHC class II antigen [K06752]
  124529193: MHC class II antigen [K06752]
  124529194: MHC class II antigen [K06752]
  IKBKB (124521298): inhibitor of nuclear factor kappa-B kinase subunit beta isoform X1 [K07209; EC 2.7.11.10]
  IKBKG (124525847): NF-kappa-B essential modulator isoform X1 [K07210]
  124503321: tyrosine-protein kinase ZAP-70 [K07360; EC 2.7.10.2]
  LAT (124517716): linker for activation of T cells family member 1 [K07362]
  MAF (124511511): transcription factor Maf [K09035]
  RUNX3 (124515088): runt-related transcription factor 3 [K09279]
  TBX21 (124513296): T-box protein 21 [K10166]
  JAK1 (124515396): tyrosine-protein kinase JAK1 [K11217; EC 2.7.10.2]
  JAK3 (124523034): tyrosine-protein kinase JAK3 isoform X1 [K11218; EC 2.7.10.2]
  TYK2 (124524613): non-receptor tyrosine-protein kinase TYK2-like [K11219; EC 2.7.10.2]
  STAT1 (124515343): signal transducer and activator of transcription 1 [K11220]
  STAT4 (124515342): signal transducer and activator of transcription 4 [K11222]
  124522097: signal transducer and activator of transcription 5A [K11223]
  STAT5B (124522246): signal transducer and activator of transcription 5B [K11224]
  STAT6 (124501154): signal transducer and activator of transcription 6 [K11225]
  NFATC2 (124502945): nuclear factor of activated T-cells, cytoplasmic 2 [K17332]
  NFATC3 (124511421): nuclear factor of activated T-cells, cytoplasmic 3 [K17333]
  GATA3 (124501389): GATA-binding protein 3 [K17895]
  PRKCQ (124500975): protein kinase C theta type isoform X1 [K18052; EC 2.7.11.13]
  NOTCH2 (124516604): neurogenic locus notch homolog protein 2 isoform X1 [K20994]
  NOTCH3 (124522904): neurogenic locus notch homolog protein 3 [K20995]
  JAG2 (124512327): protein jagged-2 isoform X1 [K21635]

This pathway is Th1 and Th2 cell differentiation - Lynx rufus (bobcat).
KEGG pathway lruf04658
Class: Organismal Systems > Immune system
